Organism: Anaerobiospirillum thomasii. Proteins placed by automatic annotation (unreviewed entries).

Member: aconitate hydratase (EC 4.2.1.3); 2-methylisocitrate dehydratase (EC 4.2.1.99). Genes: acnB (NCTC13093_00142, A0A2X0V2N8)
  citrate = D-threo-isocitrate [RHEA:10336]
  (2S,3R)-3-hydroxybutane-1,2,3-tricarboxylate = 2-methyl-cis-aconitate + H2O [RHEA:17941]

Pathway: propanoate degradation (organic acid metabolism) in Anaerobiospirillum thomasii.
